# Apoc3
Organism: Rattus norvegicus (translated from human by orthology)
Identifier: A0A0H2UI39

Regulation collected from pathway and interaction resources:
- Hnf4a acts on Apoc3 [SPIKE; PMID 2279702, 7984419]
- Rara acts on Apoc3 [SPIKE; PMID 16081280]
- Signalling regulators without a cited paper, each activates Apoc3: A0A0G2QBZ5, Abca1, Apoa5, Apoc2, Lpl, Ppara, Rxra, Rxrg [Wang]
- Hnf4a induces transcription of Apoc3 [ARACNe-GTEx, DoRothEA-A, ENCODE-proximal, ExTRI, GEREDB, IntAct, NTNU.Curated, ORegAnno, PAZAR, TRRUST, DoRothEA confidence A; PMID 11229886, 11802721, 11839757, 12454280, 12631740, 1312668, 1639815, 16584384, 16771709, 20516075, 22197810, 2279702, 7640286, 7984419, 8760876, 9012660, 9366246, 9760243]
- Ppara (Peroxisome proliferator-activated receptor alpha) represses transcription of Apoc3 [ExTRI, KEGG, NTNU.Curated, RegNetwork, TRED, TRRUST, DoRothEA confidence A; PMID 10494028, 11007963, 9209702, 9226459]
- A6HIU8 represses transcription of Apoc3 [ExTRI, NTNU.Curated; PMID 12021280, 12454280, 17892483]
- Nr0b2 (Nuclear receptor subfamily 0 group B member 2) induces transcription of Apoc3 [ExTRI, TRRUST; PMID 15637110, 20516075, 22197810]
- Smad4 (SMAD family member 4) induces transcription of Apoc3 [ExTRI, GEREDB, NTNU.Curated, TFactS, TRRUST, DoRothEA confidence A; PMID 10995777, 11229886, 16771709]
- Sp1 (Transcription factor Sp1) induces transcription of Apoc3 [ENCODE-proximal, ExTRI, NTNU.Curated, TRRUST, DoRothEA confidence D; PMID 11802721, 7640286, 9012660]
- Jun (Transcription factor Jun) induces transcription of Apoc3 [ExTRI, GEREDB, TRRUST, DoRothEA confidence D; PMID 11229886, 9760243]
- Nr1d2 represses transcription of Apoc3 [GEREDB, NTNU.Curated; PMID 17892483, 17996965]
- Nr2f1 represses transcription of Apoc3 [DoRothEA-A, HTRI, HTRIdb, JASPAR, TFactS, TRRD, TRRUST, DoRothEA confidence A; PMID 1639815, 7640286]
- Rara induces transcription of Apoc3 [ExTRI, GEREDB, PAZAR, TFactS, DoRothEA confidence D; PMID 9691099, 9893992]
- Smad3 (SMAD family member 3) induces transcription of Apoc3 [ExTRI, GEREDB, NTNU.Curated, TFactS, TRRUST, DoRothEA confidence A; PMID 10995777, 11229886]
- A0A8I6APA0 induces transcription of Apoc3 [ExTRI, SIGNOR; PMID 16891307]
- Atf2 (Cyclic AMP-dependent transcription factor ATF-2) induces transcription of Apoc3 [ExTRI, GEREDB, RegNetwork, TRED, TRRUST, DoRothEA confidence A; PMID 9760243]
- Foxo1 (Forkhead box protein O1) induces transcription of Apoc3 [ExTRI, NTNU.Curated, Pavlidis2021; PMID 15546000]
- Foxp3 induces transcription of Apoc3 [ExTRI, NTNU.Curated; PMID 7918435]
- Hdac1 (Histone deacetylase 1) represses transcription of Apoc3 [TRRUST; PMID 20516075]
- Hdac3 induces transcription of Apoc3 [TRRUST; PMID 20516075]
- Nr2f2 (COUP transcription factor 2) induces transcription of Apoc3 [ExTRI, TFe, DoRothEA confidence A; PMID 1639815]
- Nr2f6 induces transcription of Apoc3 [ExTRI, TRRUST, DoRothEA confidence D; PMID 1639815]
- Ppargc1a induces transcription of Apoc3 [SIGNOR, TRRUST; PMID 16891307]
- Rxra induces transcription of Apoc3 [ENCODE-proximal, TFactS; PMID 9691099]
- Transcription factors without a cited paper, each regulates transcription of Apoc3: Rxrg [HOCOMOCO, KEGG, DoRothEA confidence C]